# Cationic antimicrobial peptide (CAMP) resistance - Yersinia ruckeri YRB
KEGG pathway yru01503
Organism: Yersinia ruckeri YRB (Prokaryotes > Bacteria > Enterobacteria > Yersinia)
Genes are placed on KEGG's reference pathway by orthology. The organism may not use every step.
Class: Human Diseases > Drug resistance: antimicrobial

[Interactions and regulation (reference wiring, genes placed by orthology)]
C18G peptide activates BD65_82 [phoQ].
BD65_82 [phoQ] activates phoP.
phoP induces expression of BD65_583 [pagP], BD65_481 [arnB], arnC, BD65_479 [arnA], BD65_478 [arnD], BD65_477 [arnT], BD65_476 [arnE] and BD65_475 [arnF].
prtA inhibits LL-37.
BD65_2341 [basS] activates BD65_2342 [basR].
BD65_2342 [basR] induces expression of BD65_481 [arnB], arnC, BD65_479 [arnA], BD65_478 [arnD], BD65_477 [arnT], BD65_476 [arnE], BD65_475 [arnF] and BD65_433 [eptA].
BD65_410 [sapA] binds sapB.
BD65_413 [sapD] binds sapB.
sapF binds sapC.
BD65_1168 [cutF] activates cpxA.
cpxA activates cpxR.
cpxR induces expression of BD65_1217 [amiABC]/BD65_2291 [amiABC], BD65_453 [ldtA_B_C_E], BD65_2614 [degP], BD65_1957 [dsbA] and ppiA.
acrA binds BD65_2853 [acrB].
The complex of acrA + BD65_2853 [acrB] binds BD65_1386 [tolC].
lpxA activates KDO2-lipid A.

[Genes]
BD65_82: HAMP domain protein [K07637; EC 2.7.13.3]
phoP (BD65_83): transcriptional regulatory protein phoP [K07660]
BD65_2069: hypothetical protein [K12975; EC 2.7.8.42]
BD65_583: antimicrobial peptide resistance and lipid A acylation PagP family protein [K12973; EC 2.3.1.251]
BD65_481: beta-eliminating lyase family protein [K07806; EC 2.6.1.87]
arnC (BD65_480): undecaprenyl-phosphate 4-deoxy-4-formamido-L-arabinose transferase [K10012; EC 2.4.2.53]
BD65_479: 3-beta hydroxysteroid dehydrogenase/isomerase family protein [K10011; EC 2.1.2.13, 1.1.1.305]
BD65_478: polysaccharide deacetylase family protein [K13014; EC 3.5.1.-]
BD65_477: dolichyl-phosphate-mannose-mannosyltransferase family protein [K07264; EC 2.4.2.43]
BD65_476: small Multidrug Resistance family protein [K12962]
BD65_475: eamA-like transporter family protein [K12963]
BD65_2341: HAMP domain protein [K07643; EC 2.7.13.3]
BD65_2342: hypothetical protein [K07771]
BD65_433: hypothetical protein [K03760; EC 2.7.8.43]
BD65_410: bacterial extracellular solute-binding s, 5 Middle family protein [K19226]
sapB (BD65_411): peptide transport system permease protein sapB [K19227]
sapC (BD65_412): peptide transport system permease protein sapC [K19228]
BD65_413: hypothetical protein [K19229]
sapF (BD65_414): peptide transport system ATP-binding protein SapF [K19230]
prtA (BD65_101): secreted protease A [K01406; EC 3.4.24.40]
BD65_1168: hypothetical protein [K06079]
cpxA (BD65_1901): sensor protein CpxA [K07640; EC 2.7.13.3]
cpxR (BD65_1900): transcriptional regulatory protein CpxR [K07662]
BD65_1217: N-acetylmuramoyl-L-alanine amidase family protein [K01448; EC 3.5.1.28]
BD65_2291: N-acetylmuramoyl-L-alanine amidase family protein [K01448; EC 3.5.1.28]
BD65_453: L,D-transpeptidase catalytic domain protein [K19236]
BD65_2614: peptidase Do family protein [K04771; EC 3.4.21.107]
BD65_1957: DSBA-like thioredoxin domain protein [K03673; EC 1.8.4.15]
ppiA (BD65_2174): peptidyl-prolyl cis-trans isomerase A [K03767; EC 5.2.1.8]
acrA (BD65_2854): acriflavine resistance protein A [K03585]
BD65_2853: RND transporter, hydrophobe/amphiphile efflux-1 family protein [K18138]
BD65_1386: type I secretion outer membrane, TolC family protein [K12340]
lpxA (BD65_1183): acyl-[acyl-carrier-protein]-UDP-N-acetylglucosamine O-acyltransferase [K00677; EC 2.3.1.129]
